A KEGG organism pathway
Organism: Varanus komodoensis (Komodo dragon) (Eukaryotes > Animals > Reptiles > Squamata)
Projected from a reference pathway through KEGG orthologs, so not all of it need apply to this organism.

Interactions and regulation (reference wiring, genes placed by orthology):
- DNASE2B/DNASE2 indirectly inhibits DNA.
- DNA indirectly activates RIGI.
- DNA activates DDX41.
- RIGI activates MAVS.
- MAVS indirectly activates NFKB1/RELA.
- NFKB1/RELA induces expression of IL6.
- SAMHD1 indirectly inhibits DNA.
- ADAR indirectly inhibits DNA.
- ZDHHC1 activates TBK1 and IKBKE.
- IKBKE binds IRF7 and IRF3.
- IRF3 induces expression of 123018678 [IFNA]/123022415 [IFNA].
- IRF7 induces expression of 123018678 [IFNA]/123022415 [IFNA].
- TBK1 binds IRF3 and IRF7.
- RIPK1 activates IKBKG/CHUK/IKBKB by phosphorylation.
- IKBKG/CHUK/IKBKB phosphorylates NFKBIB/NFKBIA.
- NFKBIB/NFKBIA dissociates from NFKB1/RELA.
- NFKB1/RELA induces expression of 123036732 [CCL4]/123036737 [CCL4] and CXCL10.
- 123036743 [CASP1] activates 123031791 [GSDMD], 123016817 [IL1B] and 123036884 [IL18].
- CASP3/CASP7/123027053 [CASP7] activates GSDME.

Genes:
- POLR3A (123018323): DNA-directed RNA polymerase III subunit RPC1 [K03018; EC 2.7.7.6]
- POLR3B (123028883): DNA-directed RNA polymerase III subunit RPC2 isoform X1 [K03021; EC 2.7.7.6]
- POLR3C (123032988): DNA-directed RNA polymerase III subunit RPC3 [K03023]
- POLR3D (123027179): DNA-directed RNA polymerase III subunit RPC4 [K03026]
- POLR3E (123025066): DNA-directed RNA polymerase III subunit RPC5 isoform X1 [K14721]
- POLR1C (123032514): DNA-directed RNA polymerases I and III subunit RPAC1 [K03027]
- POLR3K (123025014): DNA-directed RNA polymerase III subunit RPC10 [K03019]
- 123021950: DNA-directed RNA polymerases I and III subunit RPAC2-like [K03020]
- POLR3H (123036452): DNA-directed RNA polymerase III subunit RPC8 isoform X1 [K03022]
- POLR3G (123031200): DNA-directed RNA polymerase III subunit RPC7 isoform X1 [K03024]
- POLR3GL (123033009): DNA-directed RNA polymerase III subunit RPC7-like [K03024]
- POLR3F (123029696): DNA-directed RNA polymerase III subunit RPC6 [K03025]
- POLR2E (123035368): DNA-directed RNA polymerases I, II, and III subunit RPABC1 isoform X1 [K03013]
- POLR2F (123028941): DNA-directed RNA polymerases I, II, and III subunit RPABC2 [K03014]
- POLR2H (123025677): DNA-directed RNA polymerases I, II, and III subunit RPABC3 [K03016]
- POLR2K (123019134): DNA-directed RNA polymerases I, II, and III subunit RPABC4 [K03009]
- POLR2L (123021401): DNA-directed RNA polymerases I, II, and III subunit RPABC5 [K03007]
- 123032324: DNA-directed RNA polymerases I, II, and III subunit RPABC5-like [K03007]
- RIGI (123022380): LOW QUALITY PROTEIN: antiviral innate immune response receptor RIG-I [K12646; EC 5.6.2.6]
- MAVS (123022552): mitochondrial antiviral-signaling protein isoform X1 [K12648]
- NFKB1 (123022802): nuclear factor NF-kappa-B p105 subunit isoform X1 [K02580]
- RELA (123032554): transcription factor p65 isoform X1 [K04735]
- IL6 (123033826): LOW QUALITY PROTEIN: interleukin-6 [K05405]
- G3BP1 (123035758): ras GTPase-activating protein-binding protein 1 isoform X1 [K17265; EC 5.6.2.5, 5.6.2.3]
- ZDHHC1 (123018055): palmitoyltransferase ZDHHC1 isoform X1 [K20027; EC 2.3.1.225]
- DDX41 (123033949): probable ATP-dependent RNA helicase DDX41 isoform X1 [K13116; EC 5.6.2.7]
- TBK1 (123019877): serine/threonine-protein kinase TBK1 isoform X1 [K05410; EC 2.7.11.10]
- IKBKE (123031375): inhibitor of nuclear factor kappa-B kinase subunit epsilon [K07211; EC 2.7.11.10]
- IRF3 (123030475): interferon regulatory factor 3 isoform X1 [K05411]
- IRF7 (123021261): interferon regulatory factor 7 isoform X1 [K09447]
- 123018678: interferon beta-like [K05414]
- 123022415: interferon beta-like [K05414]
- RIPK1 (123020633): receptor-interacting serine/threonine-protein kinase 1 isoform X1 [K02861; EC 2.7.11.1]
- IKBKG (123030004): NF-kappa-B essential modulator [K07210]
- CHUK (123018301): inhibitor of nuclear factor kappa-B kinase subunit alpha [K04467; EC 2.7.11.10]
- IKBKB (123027007): inhibitor of nuclear factor kappa-B kinase subunit beta isoform X1 [K07209; EC 2.7.11.10]
- NFKBIB (123025974): NF-kappa-B inhibitor beta [K02581]
- NFKBIA (123026853): NF-kappa-B inhibitor alpha [K04734]
- 123036732: C-C motif chemokine 5-like [K12964]
- 123036737: C-C motif chemokine 5-like [K12964]
- CXCL10 (123023080): C-X-C motif chemokine 10 [K12671]
- FADD (123026823): FAS-associated death domain protein [K02373]
- PYCARD (123032134): apoptosis-associated speck-like protein containing a CARD [K12799]
- 123036743: caspase-1-like [K01370; EC 3.4.22.36]
- MLKL (123025516): mixed lineage kinase domain-like protein [K08849; EC 2.7.11.1]
- CASP3 (123033290): caspase-3 [K02187; EC 3.4.22.56]
- 123027053: caspase-3-like [K04397; EC 3.4.22.60]
- CASP7 (123027901): caspase-7 isoform X1 [K04397; EC 3.4.22.60]
- GSDME (123033893): gasdermin-E [K22146]
- 123031791: LOW QUALITY PROTEIN: gasdermin-D-like [K20917]
- 123016817: interleukin-1 beta-like isoform X1 [K04519]
- 123036884: interleukin-18-like isoform X1 [K05482]
- ADAR (123032540): double-stranded RNA-specific adenosine deaminase isoform X1 [K12968; EC 3.5.4.37]
- SAMHD1 (123031970): deoxynucleoside triphosphate triphosphohydrolase SAMHD1 isoform X1 [K22544; EC 3.1.5.-]
- DNASE2B (123024488): LOW QUALITY PROTEIN: deoxyribonuclease-2-beta [K01158; EC 3.1.22.1]
- DNASE2 (123030071): deoxyribonuclease-2-alpha [K01158; EC 3.1.22.1]

Name of this pathway: Cytosolic DNA-sensing pathway - Varanus komodoensis (Komodo dragon)
KEGG pathway vko04623
Class: Organismal Systems > Immune system
